# Multi-process regulation > calcium-dependent signalling > CBL-CIPK calcium sensor and kinase complex > CBL-dependent protein kinase (CIPK)

Organism: Ceratophyllum demersum
Source: MapMan bin assignment (PLAZA 5.0)

Genes assigned to this bin (20):
CDE01G0757, CDE02G0784, CDE02G2380, CDE02G2397, CDE02G3700, CDE03G0010, CDE04G0737, CDE04G2708, CDE04G2847, CDE05G0376, CDE05G2111, CDE05G3232, CDE05G3318, CDE06G0462, CDE06G1447, CDE06G1709, CDE08G1100, CDE11G1011, CDE12G0401, CDE12G0559

Identifier: 27.7.6.2
Parent bin: Multi-process regulation > calcium-dependent signalling > CBL-CIPK calcium sensor and kinase complex
